Mucin type O-Glycan biosynthesis in Trichinella spiralis
Subsystem of Path2Models BMID000000140484, a genome-scale metabolic model of Trichinella spiralis. It holds 2 reactions and 5 genes.
The model assigns no subsystems; reactions are grouped by the KEGG pathway of their KEGG reaction, so a group may be only a fragment of its pathway. Arrows are two-way because the pipeline did not curate directions.

1. MNXR59959_i, EC 2.4.1.122
   UDP + Peptide beta-D-galactosyl-(1->3)-N-acetyl-alpha-D-galactosaminyl-L-serine <-> MNXM5996 + UDP-alpha-D-galactose  (intracellular)
   Genes: Tsp_00464

2. MNXR59958_i, EC 2.4.1.41
   UDP + MNXM5996 <-> UDP-N-acetyl-alpha-D-galactosamine + Protein serine  (intracellular)
   Genes: Tsp_00063 or Tsp_00506 or Tsp_02203 or Tsp_10803

Genes: Tsp_00063, Tsp_00506, Tsp_02203, Tsp_10803, Tsp_00464